# Folate transport and metabolism - Carnobacterium sp. 17-4
KEGG pathway crn04981
Organism: Carnobacterium sp. 17-4 (Prokaryotes > Bacteria > Bacilli > Carnobacterium)
Projected from a reference pathway through KEGG orthologs, so not all of it need apply to this organism.
Class: Organismal Systems > Digestive system

[Genes]
* dfrA (CAR_c10560): dihydrofolate reductase [K00287; EC 1.5.1.3]
* thyB1 (CAR_c10550): thymidylate synthase [K00560; EC 2.1.1.45]
* glyA (CAR_c17040): glycine hydroxymethyltransferase [K00600; EC 2.1.2.1]
* yqgN (CAR_c19060): 5-formyltetrahydrofolate cyclo-ligase [K01934; EC 6.3.3.2]
